Organism: Desulforamulus profundi. Proteins placed by automatic annotation (unreviewed entries).

Member: phosphatidylglycerol--prolipoprotein diacylglyceryl transferase (EC 2.5.1.145). Genes: lgt (P378_05265, A0A2C6M9V3), lgt (P378_06690, A0A2C6MHC1)
  L-cysteinyl-[prolipoprotein] + a 1,2-diacyl-sn-glycero-3-phospho-(1'-sn-glycerol) = an S-1,2-diacyl-sn-glyceryl-L-cysteinyl-[prolipoprotein] + sn-glycerol 1-phosphate + H(+) [RHEA:56712]

Pathway: lipoprotein biosynthesis (diacylglyceryl transfer) (protein modification) in Desulforamulus profundi.
